DNA damage response > DNA damage sensing and signalling > DNA damage checkpoint activation > ATR-ATRIP DNA damage sensor complex > kinase co-activator component ATRIP
Miscanthus sinensis, MapMan bin assignment (PLAZA 5.0)

Identifier: 14.1.3.1.2
Parent bin: DNA damage response > DNA damage sensing and signalling > DNA damage checkpoint activation > ATR-ATRIP DNA damage sensor complex

Genes assigned to this bin (2):
- Misin07G026400
- Misin08G025100
